N-acetylneuraminate metabolism in Notiomystis cincta

Class: Amino-sugar metabolism. Proteins placed by automatic annotation (unreviewed entries).

Member: N-acylneuraminate cytidylyltransferase (EC 2.7.7.43). Genes: Cmas (NOTCIN_R00668, A0A7K6VS75)
  an N-acylneuraminate + CTP = a CMP-N-acyl-beta-neuraminate + diphosphate [RHEA:11344]
